Taurine and hypotaurine metabolism - Streptococcus australis
KEGG pathway saup00430
Organism: Streptococcus australis (Prokaryotes > Bacteria > Bacilli > Streptococcus)
Genes are placed on KEGG's reference pathway by orthology. The organism may not use every step.
Class: Metabolism > Metabolism of other amino acids

## Phosphate acetyltransferase-acetate kinase pathway, acetyl-CoA => acetate (module M00579, complete in this genome)
Step 1: Acetyl-CoA <=> Acetyl phosphate. Acetyl-CoA + Orthophosphate <=> CoA + Acetyl phosphate (R00230, EC 2.3.1.8). Catalysed by phosphate acetyltransferase: pta (NCTC3168_01746).
Step 2: Acetyl phosphate <=> Acetate. ATP + Acetate <=> ADP + Acetyl phosphate (R00315, EC 2.7.2.1). Catalysed by acetate kinase: ackA (NCTC3168_00549).

## Further reactions
* L-Alanine <=> Pyruvate. L-Alanine + NAD+ + H2O <=> Pyruvate + Ammonia + NADH + H+ (R00396, EC 1.4.1.1). Catalysed by alanine dehydrogenase: ald2 (NCTC3168_01296).

## Modules complete in this genome
* Phosphate acetyltransferase-acetate kinase pathway, acetyl-CoA => acetate (M00579)
